Novobiocin biosynthesis - Chlorobium phaeobacteroides BS1
KEGG pathway cpb00401
Organism: Chlorobium phaeobacteroides BS1 (Prokaryotes > Bacteria > Chlorobiota > Chlorobium)
Derived from the reference map by orthology, which does not show that the pathway is active here.
Class: Metabolism > Biosynthesis of other secondary metabolites

[Reactions]
  L-Tyrosine <=> 3-(4-Hydroxyphenyl)pyruvate. L-Tyrosine + 2-Oxoglutarate <=> 3-(4-Hydroxyphenyl)pyruvate + L-Glutamate (R00734, EC 2.6.1.1, 2.6.1.9). Catalysed by aspartate aminotransferase: Cphamn1_1110; histidinol-phosphate aminotransferase: Cphamn1_1096.
  Prephenate => 3-(4-Hydroxyphenyl)pyruvate. Prephenate + NAD+ <=> 3-(4-Hydroxyphenyl)pyruvate + CO2 + NADH + H+ (R01728, EC 1.3.1.12). Catalysed by prephenate dehydrogenase: Cphamn1_2431.
